Organism: Legionella erythra. Proteins placed by automatic annotation (unreviewed entries).

Sub-pathway: 2-hydroxy-3-oxobutyl phosphate from D-ribulose 5-phosphate
Step 1 of 1: 3,4-dihydroxy-2-butanone-4-phosphate synthase (EC 4.1.99.12); GTP cyclohydrolase II (EC 3.5.4.25). Genes: ribA (Lery_0985, A0A0W0TR44)
  D-ribulose 5-phosphate = (2S)-2-hydroxy-3-oxobutyl phosphate + formate + H(+) [RHEA:18457]
  GTP + 4 H2O = 2,5-diamino-6-hydroxy-4-(5-phosphoribosylamino)-pyrimidine + formate + 2 phosphate + 3 H(+) [RHEA:23704]

Sub-pathway: 5-amino-6-(D-ribitylamino)uracil from GTP
Step 2 of 4: diaminohydroxyphosphoribosylaminopyrimidine deaminase (EC 3.5.4.26); 5-amino-6-(5-phosphoribosylamino)uracil reductase (EC 1.1.1.193). Genes: ribD (Lery_0983, A0A0W0TQX8)
  2,5-diamino-6-hydroxy-4-(5-phosphoribosylamino)-pyrimidine + H2O + H(+) = 5-amino-6-(5-phospho-D-ribosylamino)uracil + NH4(+) [RHEA:21868]
  5-amino-6-(5-phospho-D-ribitylamino)uracil + NADP(+) = 5-amino-6-(5-phospho-D-ribosylamino)uracil + NADPH + H(+) [RHEA:17845]

Sub-pathway: riboflavin from 2-hydroxy-3-oxobutyl phosphate and 5-amino-6-(D-ribitylamino)uracil
Step 1 of 2: 6,7-dimethyl-8-ribityllumazine synthase (EC 2.5.1.78). Genes: ribH (Lery_0986, A0A0W0TQU9)
  (2S)-2-hydroxy-3-oxobutyl phosphate + 5-amino-6-(D-ribitylamino)uracil = 6,7-dimethyl-8-(1-D-ribityl)lumazine + phosphate + 2 H2O + H(+) [RHEA:26152]

Pathway: riboflavin biosynthesis (cofactor biosynthesis) in Legionella erythra.
